# Styrene degradation - Sphaerotilus sulfidivorans
KEGG pathway snn00643
Organism: Sphaerotilus sulfidivorans (Prokaryotes > Bacteria > Betaproteobacteria > Sphaerotilus)
The steps and any description are KEGG's general ones. This genome's genes are matched to them by orthology.
Class: Metabolism > Xenobiotics biodegradation and metabolism

[Reactions]
4-Maleylacetoacetate <=> 4-Fumarylacetoacetate (R03181, EC 5.2.1.2). Catalysed by maleylacetoacetate isomerase: maiA (EWH46_09610).
4-Fumarylacetoacetate => Fumarate + Acetoacetate. Acetoacetate + Fumarate <=> 4-Fumarylacetoacetate + H2O (R01364, EC 3.7.1.2). Catalysed by fumarylacetoacetase: fahA (EWH46_18940); fumarylacetoacetate (FAA) hydrolase: EWH46_04735.
3-Vinylcatechol => 2-Hydroxy-6-oxoocta-2,4,7-trienoate. 3-Vinylcatechol + Oxygen <=> 2-Hydroxy-6-oxoocta-2,4,7-trienoate (R05404, EC 1.13.11.2). Catalysed by catechol 2,3-dioxygenase: EWH46_19335.
